Peptidoglycan recycling in Candidatus Profftia tarda

Class: Cell wall biogenesis. Proteins placed by automatic annotation (unreviewed entries).

Member: UDP-N-acetylmuramate L-alanyl-gamma-D-glutamyl-meso-2,6-diaminoheptanedioate ligase (EC 6.3.2.45). Genes: mpl (PROFFT_A_02190, A0A8E4EZW4)
  UDP-N-acetyl-alpha-D-muramate + L-alanyl-gamma-D-glutamyl-meso-2,6-diaminopimelate + ATP = UDP-N-acetyl-alpha-D-muramoyl-L-alanyl-gamma-D-glutamyl-meso-2,6-diaminopimelate + ADP + phosphate + H(+) [RHEA:29563]
